RNA biosynthesis > transcriptional regulation > MYB  transcription factor superfamily > transcription factor (MYB)
Chenopodium quinoa, MapMan bin assignment (MapMan store resource 546)

Identifier: 15.5.2.1
Parent bin: RNA biosynthesis > transcriptional regulation > MYB  transcription factor superfamily

Genes assigned to this bin (103):
aur62000115-ra, aur62000244-ra, aur62001838-ra, aur62001998-ra, aur62002080-ra, aur62002136-ra, aur62002596-ra, aur62003804-ra, aur62003939-ra, aur62004043-ra, aur62004326-ra, aur62004517-ra, aur62004628-ra, aur62004818-ra, aur62005744-ra, aur62006590-ra, aur62007312-ra, aur62007454-ra, aur62007558-ra, aur62008199-ra, aur62008324-ra, aur62009325-ra, aur62009487-ra, aur62009626-ra, aur62010054-ra,
aur62010308-ra, aur62010628-ra, aur62011751-ra, aur62011870-ra, aur62012492-ra, aur62012493-ra, aur62012494-ra, aur62013046-ra, aur62014700-ra, aur62014701-ra, aur62014702-ra, aur62015573-ra, aur62015789-ra, aur62015989-ra, aur62015992-ra, aur62017171-ra, aur62017271-ra, aur62018324-ra, aur62018693-ra, aur62019295-ra, aur62019989-ra, aur62020426-ra, aur62021197-ra, aur62021199-ra, aur62022338-ra,
aur62022709-ra, aur62022815-ra, aur62022912-ra, aur62023012-ra, aur62023063-ra, aur62023165-ra, aur62023242-ra, aur62023549-ra, aur62024713-ra, aur62024945-ra, aur62025096-ra, aur62025146-ra, aur62025185-ra, aur62025762-ra, aur62026930-ra, aur62026937-ra, aur62027278-ra, aur62028197-ra, aur62028989-ra, aur62030018-ra, aur62030471-ra, aur62030563-ra, aur62030594-ra, aur62030952-ra, aur62032801-ra,
aur62033319-ra, aur62033340-ra, aur62033728-ra, aur62034368-ra, aur62034402-ra, aur62034437-ra, aur62034976-ra, aur62035366-ra, aur62035635-ra, aur62035882-ra, aur62036035-ra, aur62036505-ra, aur62036523-ra, aur62037070-ra, aur62037317-ra, aur62038255-ra, aur62039078-ra, aur62039339-ra, aur62039601-ra, aur62039812-ra, aur62039999-ra, aur62040017-ra, aur62040305-ra, aur62041016-ra, aur62041339-ra,
aur62041580-ra, aur62041772-ra, aur62044206-ra
